Menaquinone biosynthesis in Alishewanella jeotgali KCTC 22429

Class: Quinol/quinone metabolism. Proteins placed by automatic annotation (unreviewed entries).

Sub-pathway: menaquinol from 1,4-dihydroxy-2-naphthoate
Step 2 of 2: demethylmenaquinone methyltransferase (EC 2.1.1.163); 2-methoxy-6-polyprenyl-1,4-benzoquinol methylase (EC 2.1.1.201). Genes: ubiE (AJE_09709, H3ZF07)
  a 2-demethylmenaquinol + S-adenosyl-L-methionine = a menaquinol + S-adenosyl-L-homocysteine + H(+) [RHEA:42640]
  a 2-methoxy-6-(all-trans-polyprenyl)benzene-1,4-diol + S-adenosyl-L-methionine = a 5-methoxy-2-methyl-3-(all-trans-polyprenyl)benzene-1,4-diol + S-adenosyl-L-homocysteine + H(+) [RHEA:28286]

Not placed at a step:
Other members. Genes: AJE_13025 (H3ZGV5)
